Valine, leucine, and isoleucine metabolism in Fusobacterium nucleatum subsp animalis ATCC 51191
Subsystem of AGORA2 Fusobacterium nucleatum subsp animalis ATCC 51191, a genome-scale metabolic model of Fusobacterium nucleatum subsp animalis ATCC 51191, version 2.01. It holds 9 reactions and 9 genes.

1. acyl-CoA dehydrogenase (Isobutiryl-CoA) (ACOADH2), EC 1.3.8.1
   2 isobutyryl-CoA(4-) + O2 -> 2 2-Methylprop-2-enoyl-CoA + 2 Water  (cytosol)
   Genes: Fusobacterium_nucleatum_subsp_animalis_ATCC_51191.fna.RAST.CDS.232 or Fusobacterium_nucleatum_subsp_animalis_ATCC_51191.fna.RAST.CDS.1374
   MetaNetX MNXR428

2. 3 hydroxyisobutyrate dehydrogenase (HIBD), EC 1.1.1.31
   3-hydroxy-2-methylpropanoate + Nicotinamide adenine dinucleotide -> 2-methyl-3-oxopropanoate + proton + Nicotinamide adenine dinucleotide - reduced  (cytosol)
   Genes: Fusobacterium_nucleatum_subsp_animalis_ATCC_51191.fna.RAST.CDS.379 or Fusobacterium_nucleatum_subsp_animalis_ATCC_51191.fna.RAST.CDS.380
   MetaNetX MNXR2960

3. L-leucine:NAD+ oxidoreductase(deaminating) irreversible (LLEUD)
   Water + L-leucine + Nicotinamide adenine dinucleotide -> 4-methyl-2-oxopentanoate + proton + Nicotinamide adenine dinucleotide - reduced + Ammonium  (cytosol)

4. 2-oxoisovalerate dehydrogenase (acylating; 4-methyl-2-oxopentaoate) (OIVD1r), EC 1.2.1.25
   4-methyl-2-oxopentanoate + Coenzyme A + Nicotinamide adenine dinucleotide <-> Carbon dioxide + Isovaleryl-CoA + Nicotinamide adenine dinucleotide - reduced  (cytosol)
   MetaNetX MNXR3955

5. 2-Methylacetyl-CoA thiolase (MACCOAT), EC 2.3.1.16
   2-methylacetoacetyl-CoA(4-) + Coenzyme A -> Acetyl-CoA + Propanoyl-CoA  (cytosol)
   Genes: Fusobacterium_nucleatum_subsp_animalis_ATCC_51191.fna.RAST.CDS.1094
   MetaNetX MNXR342

6. methylmalonate-semialdehyde dehydrogenase (propanol) (MMSAD2), EC 1.2.1.27
   Coenzyme A + Nicotinamide adenine dinucleotide + Propanal -> proton + Nicotinamide adenine dinucleotide - reduced + Propanoyl-CoA  (cytosol)
   Genes: Fusobacterium_nucleatum_subsp_animalis_ATCC_51191.fna.RAST.CDS.1207 or Fusobacterium_nucleatum_subsp_animalis_ATCC_51191.fna.RAST.CDS.1206
   MetaNetX MNXR3606

7. 3-oxoacid CoA-transferase (Succinyl-CoA: acetoacetate) (OCOAT1r), EC 2.8.3.5
   Acetoacetate + Succinyl-CoA <-> Acetoacetyl-CoA + Succinate  (cytosol)
   Genes: Fusobacterium_nucleatum_subsp_animalis_ATCC_51191.fna.RAST.CDS.1229 and Fusobacterium_nucleatum_subsp_animalis_ATCC_51191.fna.RAST.CDS.1228
   MetaNetX MNXR3946

8. 2-oxoisovalerate dehydrogenase (acylating; 3-methyl-2-oxopentanoate) (OIVD3), EC 1.2.1.25
   3-methyl-2-oxopentanoate + Coenzyme A + Nicotinamide adenine dinucleotide -> 2-methylbutanoyl-CoA(4-) + Carbon dioxide + Nicotinamide adenine dinucleotide - reduced  (cytosol)
   MetaNetX MNXR79602

9. (S)-2-methylbutanoyl-CoA:oxygen 2,3-oxidoreductase (ACOAD20), EC 1.3.8.1
   2 2-methylbutanoyl-CoA(4-) + O2 -> 2 2-methylcrotonoyl-CoA(4-) + 2 Water  (cytosol)
   Genes: Fusobacterium_nucleatum_subsp_animalis_ATCC_51191.fna.RAST.CDS.232 or Fusobacterium_nucleatum_subsp_animalis_ATCC_51191.fna.RAST.CDS.1374
   MetaNetX MNXR79601

Genes: Fusobacterium_nucleatum_subsp_animalis_ATCC_51191.fna.RAST.CDS.232, Fusobacterium_nucleatum_subsp_animalis_ATCC_51191.fna.RAST.CDS.1374, Fusobacterium_nucleatum_subsp_animalis_ATCC_51191.fna.RAST.CDS.379, Fusobacterium_nucleatum_subsp_animalis_ATCC_51191.fna.RAST.CDS.380, Fusobacterium_nucleatum_subsp_animalis_ATCC_51191.fna.RAST.CDS.1094, Fusobacterium_nucleatum_subsp_animalis_ATCC_51191.fna.RAST.CDS.1207, Fusobacterium_nucleatum_subsp_animalis_ATCC_51191.fna.RAST.CDS.1206, Fusobacterium_nucleatum_subsp_animalis_ATCC_51191.fna.RAST.CDS.1229, Fusobacterium_nucleatum_subsp_animalis_ATCC_51191.fna.RAST.CDS.1228